AGORA2 Megasphaera paucivorans DSM 16981: Purine synthesis
Organism: Megasphaera paucivorans DSM 16981
11 reactions and 10 genes.
Reactions are grouped by the subsystem they have in other AGORA2 strains.

1. adenylsuccinate lyase (ADSL1r), EC 4.3.2.2
   N6-(1,2-Dicarboxyethyl)-AMP ⇌ AMP + Fumarate  (cytoplasm)
   Genes: BLR11_RS09155

2. adenylosuccinate lyase (ADSL2r), EC 4.3.2.2
   (S)-2-[5-Amino-1-(5-phospho-D-ribosyl)imidazole-4-carboxamido]succinate ⇌ 5-Amino-1-(5-Phospho-D-ribosyl)imidazole-4-carboxamide + Fumarate  (cytoplasm)
   Genes: BLR11_RS09155

3. Phosphoribosylaminoimidazolecarboxamide Formyltransferase (AICART), EC 2.1.2.3
   10-Formyltetrahydrofolate + 5-Amino-1-(5-Phospho-D-ribosyl)imidazole-4-carboxamide ⇌ 5-Formamido-1-(5-phospho-D-ribosyl)imidazole-4-carboxamide + 5,6,7,8-Tetrahydrofolate  (cytoplasm)
   Genes: (BLR11_RS00780 or BLR11_RS05660) and (BLR11_RS00780 or BLR11_RS05660)

4. IMP Cyclohydrolase (IMPC), EC 2.1.2.3, 3.5.4.10
   Water + IMP ⇌ 5-Formamido-1-(5-phospho-D-ribosyl)imidazole-4-carboxamide  (cytoplasm)
   Genes: (BLR11_RS05660 or BLR11_RS00780) and (BLR11_RS05660 or BLR11_RS00780)

5. Glutamine Phosphoribosyldiphosphate Amidotransferase (GLUPRT), EC 2.4.2.14
   L-glutamine + Water + 5-Phospho-alpha-D-ribose 1-diphosphate → L-glutamate + Diphosphate + 5-Phospho-beta-D-ribosylamine  (cytoplasm)
   Genes: BLR11_RS05675

6. phosphoribosylglycinamide synthetase (PRAGS), EC 6.3.4.13
   ATP + Glycine + 5-Phospho-beta-D-ribosylamine → ADP + N1-(5-Phospho-D-ribosyl)glycinamide + proton + hydrogenphosphate  (cytoplasm)
   Genes: BLR11_RS05655

7. phosphoribosylglycinamide formyltransferase, irreversible (GARFTi), EC 2.1.2.2
   10-Formyltetrahydrofolate + N1-(5-Phospho-D-ribosyl)glycinamide → N2-Formyl-N1-(5-phospho-D-ribosyl)glycinamide + proton + 5,6,7,8-Tetrahydrofolate  (cytoplasm)
   Genes: BLR11_RS05665

8. Phosphoribosylformylglycinamidine Synthase (PRFGS), EC 6.3.5.3
   ATP + N2-Formyl-N1-(5-phospho-D-ribosyl)glycinamide + L-glutamine + Water → ADP + 2-(Formamido)-N1-(5-phospho-D-ribosyl)acetamidine + L-glutamate + proton + hydrogenphosphate  (cytoplasm)
   Genes: unknown gene and BLR11_RS11450 and BLR11_RS11450

9. phosphoribosylaminoimidazole synthase (PRAIS), EC 6.3.3.1
   ATP + 2-(Formamido)-N1-(5-phospho-D-ribosyl)acetamidine → ADP + 5-amino-1-(5-phospho-D-ribosyl)imidazole + 2 proton + hydrogenphosphate  (cytoplasm)
   Genes: BLR11_RS05670

10. Phosphoribosylaminoimidazole carboxylase (AIRC4), EC 4.1.1.21
   5-amino-1-(5-phospho-D-ribosyl)imidazole + ATP + Bicarbonate → 5-amino-1-(5-phospho-D-ribosyl)imidazole-4-carboxylate + ADP + proton + hydrogenphosphate  (cytoplasm)
   Genes: BLR11_RS05680 and unknown gene

11. phosphoribosylaminoimidazolesuccinocarboxamide synthase (PRASCSi), EC 6.3.2.6
   5-amino-1-(5-phospho-D-ribosyl)imidazole-4-carboxylate + L-aspartate + ATP → (S)-2-[5-Amino-1-(5-phospho-D-ribosyl)imidazole-4-carboxamido]succinate + ADP + proton + hydrogenphosphate  (cytoplasm)
   Genes: BLR11_RS03800